Chromatin organisation > post-translational histone modification > histone acetylation > NuA4 histone acetyltransferase complex > module shared with NuA4/SWR1 complexes > component ARP4
Utricularia gibba, MapMan bin assignment (PLAZA 5.0)

Identifier: 12.3.1.1.5.1
Parent bin: Chromatin organisation > post-translational histone modification > histone acetylation > NuA4 histone acetyltransferase complex > module shared with NuA4/SWR1 complexes

Genes assigned to this bin (1):
- unitig_736.g22474
